Organism: Gallus gallus

Receptors in cell-cell communication lists:
NPFFR1: listed by ConnectomeDB2025; inferred from the human pair; PMID 23911743
NPFFR2: listed by ConnectomeDB2025; inferred from the human pair; PMID 23911743
PRLHR: listed by ConnectomeDB2025; inferred from the human pair; PMID 11030716, 9607765

Ligand: PRLH